# Glycine, serine and threonine metabolism - Suncus etruscus (white-toothed pygmy shrew)
KEGG pathway setr00260
Organism: Suncus etruscus (white-toothed pygmy shrew) (Eukaryotes > Animals > Mammals > Eulipotyphla)
The steps and any description are KEGG's general ones. This genome's genes are matched to them by orthology.
Class: Metabolism > Amino acid metabolism

Serine is derived from 3-phospho-D-glycerate, an intermediate of glycolysis, and glycine is derived from serine. Threonine is an essential amino acid, which animals cannot synthesize. In bacteria and plants, threonine is derived from aspartate.

Serine biosynthesis, glycerate-3P => serine (module M00020, complete in this genome)
Step 1: 3-Phospho-D-glycerate <=> 3-Phosphonooxypyruvate. 3-Phospho-D-glycerate + NAD+ <=> 3-Phosphonooxypyruvate + NADH + H+ (R01513, EC 1.1.1.95). Catalysed by D-3-phosphoglycerate dehydrogenase / 2-oxoglutarate reductase: PHGDH (125997481).
Step 2: 3-Phosphonooxypyruvate <=> O-Phospho-L-serine. O-Phospho-L-serine + 2-Oxoglutarate <=> 3-Phosphonooxypyruvate + L-Glutamate (R04173, EC 2.6.1.52). Catalysed by phosphoserine aminotransferase: PSAT1 (126003510).
Step 3: O-Phospho-L-serine => L-Serine. O-Phospho-L-serine + H2O <=> L-Serine + Orthophosphate (R00582, EC 3.1.3.3). Catalysed by phosphoserine phosphatase: PSPH (126031268).

Betaine biosynthesis, choline => betaine (module M00555, complete in this genome)
Step 1: Choline => Betaine aldehyde. Choline + Acceptor <=> Betaine aldehyde + Reduced acceptor (R01025, EC 1.1.99.1). Catalysed by choline dehydrogenase: CHDH (126013209).
Step 2: Betaine aldehyde => Betaine. Betaine aldehyde + NAD+ + H2O <=> Betaine + NADH + 2 H+ (R02565, EC 1.2.1.8). Catalysed by aldehyde dehydrogenase family 7 member A1: ALDH7A1 (126006426). Alternatively: Betaine aldehyde + NADP+ + H2O <=> Betaine + NADPH + 2 H+ (R02566, EC 1.2.1.8). Catalysed by aldehyde dehydrogenase family 7 member A1: ALDH7A1.

Glycine cleavage system (module M00621, complete in this genome)
Step 1: Glycine + Lipoylprotein <=> [Protein]-S8-aminomethyldihydrolipoyllysine + CO2 (R03425, EC 1.4.4.2). Catalysed by glycine cleavage system P protein (glycine dehydrogenase): GLDC (126012577).
Step 2: [Protein]-S8-aminomethyldihydrolipoyllysine + Tetrahydrofolate <=> Dihydrolipoylprotein + 5,10-Methylenetetrahydrofolate + Ammonia (R04125, EC 2.1.2.10). Catalysed by glycine cleavage system T protein (aminomethyltransferase): AMT (126014072).
Step 3: Dihydrolipoylprotein => Lipoylprotein. Dihydrolipoylprotein + NAD+ <=> Lipoylprotein + NADH + H+ (R03815, EC 1.8.1.4). Catalysed by dihydrolipoyl dehydrogenase: DLD (126022408).
Step 4: From the substrate of step 2: Glycine + Tetrahydrofolate => Ammonia + 5,10-Methylenetetrahydrofolate. Glycine + Tetrahydrofolate + NAD+ <=> 5,10-Methylenetetrahydrofolate + Ammonia + CO2 + NADH + H+ (R01221, EC 1.4.1.27). Catalysed by glycine cleavage system P protein (glycine dehydrogenase): GLDC; dihydrolipoyl dehydrogenase: DLD; glycine cleavage system T protein (aminomethyltransferase): AMT; glycine cleavage system H protein: 126020534, GCSH (126027285).

Betaine metabolism, animals, betaine => glycine (module M00974, complete in this genome)
Step 1: Betaine => N,N-Dimethylglycine. Betaine + L-Homocysteine <=> N,N-Dimethylglycine + L-Methionine (R02821, EC 2.1.1.5). Catalysed by betaine-homocysteine S-methyltransferase: BHMT (126001877).
Step 2: N,N-Dimethylglycine => Sarcosine. N,N-Dimethylglycine + Tetrahydrofolate + Electron-transferring flavoprotein <=> Sarcosine + 5,10-Methylenetetrahydrofolate + Reduced electron-transferring flavoprotein (R01565, EC 1.5.8.4). Catalysed by dimethylglycine dehydrogenase: DMGDH (125997812).
Step 3: Sarcosine => Glycine. Sarcosine + Tetrahydrofolate + Electron-transferring flavoprotein <=> Glycine + 5,10-Methylenetetrahydrofolate + Reduced electron-transferring flavoprotein (R00611, EC 1.5.8.3). Catalysed by sarcosine dehydrogenase: SARDH (126009328).

Cysteine biosynthesis, homocysteine + serine => cysteine (module M00338, complete in this genome)
Step 1: L-Serine + L-Homocysteine => L-Cystathionine. L-Serine + L-Homocysteine <=> L-Cystathionine + H2O (R01290, EC 4.2.1.22). Catalysed by cystathionine beta-synthase: CBS (126025636).
Step 2: L-Cystathionine <=> L-Cysteine. L-Cystathionine + H2O <=> L-Cysteine + Ammonia + 2-Oxobutanoate (R01001, EC 4.4.1.1). Catalysed by cystathionine gamma-lyase: CTH (126011544).

Creatine pathway (module M00047, complete in this genome)
Step 1: L-Arginine => Guanidinoacetate. L-Arginine + Glycine <=> L-Ornithine + Guanidinoacetate (R00565, EC 2.1.4.1). Catalysed by glycine amidinotransferase: GATM (126020898).
Step 2: Guanidinoacetate => Creatine. S-Adenosyl-L-methionine + Guanidinoacetate <=> S-Adenosyl-L-homocysteine + Creatine (R01883, EC 2.1.1.2). Catalysed by guanidinoacetate N-methyltransferase: GAMT (126029636).
Step 3: Creatine => Phosphocreatine. ATP + Creatine <=> ADP + Phosphocreatine (R01881, EC 2.7.3.2). Catalysed by creatine kinase: CKMT2 (125998254), CKMT1A (126020900), CKB (126033351); creatine kinase M-type: CKM (126028248).
Step 4: Phosphocreatine => Creatinine. Phosphocreatine <=> Creatinine + Orthophosphate (R07420). Non-enzymatic.

Further reactions
Sarcosine => Glycine. Sarcosine + H2O + Oxygen <=> Glycine + Formaldehyde + Hydrogen peroxide (R00610, EC 1.5.3.1). Catalysed by sarcosine oxidase / L-pipecolate oxidase: PIPOX (126008043).
Glycine <=> L-Serine. 5,10-Methylenetetrahydrofolate + Glycine + H2O <=> Tetrahydrofolate + L-Serine (R00945, EC 2.1.2.1). Catalysed by glycine hydroxymethyltransferase: SHMT1 (126013693), SHMT2 (126022226).
L-Serine => Pyruvate. L-Serine <=> Pyruvate + Ammonia (R00220, EC 4.3.1.17, 4.3.1.19). Catalysed by L-serine/L-threonine ammonia-lyase: 126030691.
Glycine => Glyoxylate. Glycine + H2O + Oxygen <=> Glyoxylate + Ammonia + Hydrogen peroxide (R00366, EC 1.4.3.3). Catalysed by D-amino-acid oxidase: DAO (126031117).
Glycine <=> Sarcosine. S-Adenosyl-L-methionine + Glycine <=> S-Adenosyl-L-homocysteine + Sarcosine (R00367, EC 2.1.1.20). Catalysed by glycine N-methyltransferase: GNMT (125995981).
Glycine <=> L-2-Amino-3-oxobutanoic acid. Acetyl-CoA + Glycine <=> CoA + L-2-Amino-3-oxobutanoic acid (R00371, EC 2.3.1.29). Catalysed by glycine C-acetyltransferase: GCAT (126006258).
Aminoacetone => Methylglyoxal. Aminoacetone + H2O + Oxygen <=> Methylglyoxal + Ammonia + Hydrogen peroxide (R02529, EC 1.4.3.21, 1.4.3.4). Catalysed by monoamine oxidase: MAOA (125999202), MAOB (125999206); primary-amine oxidase: 126017145.
Glycine <=> Glyoxylate. Glycine + 2-Oxoglutarate <=> Glyoxylate + L-Glutamate (R00372, EC 2.6.1.44). Catalysed by alanine-glyoxylate transaminase / (R)-3-amino-2-methylpropionate-pyruvate transaminase: AGXT2 (126000012); alanine-glyoxylate transaminase / serine-glyoxylate transaminase / serine-pyruvate transaminase: AGXT (126008947).
Glycine => 5-Aminolevulinate. Succinyl-CoA + Glycine <=> 5-Aminolevulinate + CoA + CO2 (R00830, EC 2.3.1.37). Catalysed by 5-aminolevulinate synthase: ALAS2 (125999200), ALAS1 (126013570).
L-Threonine => 2-Oxobutanoate. L-Threonine <=> 2-Oxobutanoate + Ammonia (R00996, EC 4.3.1.19). Catalysed by L-serine/L-threonine ammonia-lyase: 126030691.
L-Threonine => L-2-Amino-3-oxobutanoic acid. L-Threonine + NAD+ <=> L-2-Amino-3-oxobutanoic acid + NADH + H+ (R01465, EC 1.1.1.103). Catalysed by threonine 3-dehydrogenase: 126007148.
L-Serine <=> Hydroxypyruvate. L-Serine + Pyruvate <=> Hydroxypyruvate + L-Alanine (R00585, EC 2.6.1.51). Catalysed by alanine-glyoxylate transaminase / serine-glyoxylate transaminase / serine-pyruvate transaminase: AGXT.
L-Serine <=> Glycine. L-Serine + Glyoxylate <=> Hydroxypyruvate + Glycine (R00588, EC 2.6.1.45). Catalysed by alanine-glyoxylate transaminase / serine-glyoxylate transaminase / serine-pyruvate transaminase: AGXT.
L-Serine <=> D-Serine (R00589, EC 5.1.1.18). Catalysed by serine racemase: SRR (126020977).
L-Serine => L-Cysteine. L-Serine + Hydrogen sulfide <=> L-Cysteine + H2O (R00891, EC 4.2.1.22). Catalysed by cystathionine beta-synthase: CBS.
D-Glycerate <=> Hydroxypyruvate. D-Glycerate + NAD+ <=> Hydroxypyruvate + NADH + H+ (R01388, EC 1.1.1.81). Catalysed by glyoxylate/hydroxypyruvate reductase: GRHPR (126009377).
D-Glycerate <=> Hydroxypyruvate. D-Glycerate + NADP+ <=> Hydroxypyruvate + NADPH + H+ (R01392, EC 1.1.1.79, 1.1.1.81). Catalysed by glyoxylate/hydroxypyruvate reductase: GRHPR.
D-Glycerate => 2-Phospho-D-glycerate. D-Glycerate + ATP <=> 2-Phospho-D-glycerate + ADP (R08572, EC 2.7.1.165). Catalysed by glycerate 2-kinase: GLYCTK (126014425).
2-Phospho-D-glycerate <=> 3-Phospho-D-glycerate (R01518, EC 5.4.2.11). Catalysed by 2,3-bisphosphoglycerate-dependent phosphoglycerate mutase: PGAM1 (125994814), PGAM2 (126020421); bisphosphoglycerate/phosphoglycerate mutase: BPGM (126011675).

Compounds on the reference map, across all species
CO2; Ammonia; Pyruvate; Glycine; Glyoxylate; L-Aspartate; L-Serine; L-Tryptophan; L-Cysteine; Tetrahydrofolate; 2-Oxobutanoate; Choline; 5,10-Methylenetetrahydrofolate; Hydroxypyruvate; L-Threonine; 3-Phospho-D-glycerate; Sarcosine; D-Glycerate; L-Homoserine; Creatine; 5-Aminolevulinate; L-Aspartate 4-semialdehyde; Methylglyoxal; Betaine aldehyde; Guanidinoacetate; 2-Phospho-D-glycerate; Betaine; D-Serine; 1,3-Diaminopropane; O-Phospho-L-serine; N,N-Dimethylglycine; O-Phospho-L-homoserine; [Protein]-S8-aminomethyldihydrolipoyllysine; Aminoacetone; Lipoylprotein; L-Cystathionine; Phosphatidylserine; Dihydrolipoylprotein; 4-Phospho-L-aspartate; (R)-1-Aminopropan-2-ol; 3-Phosphonooxypyruvate; L-2,4-Diaminobutanoate; L-2-Amino-3-oxobutanoic acid; L-Allothreonine; Ectoine; N(gamma)-Acetyldiaminobutyrate; 5-Hydroxyectoine; N(alpha)-Acetyl-L-2,4-diaminobutyrate

Modules complete in this genome
Serine biosynthesis, glycerate-3P => serine (M00020)
Cysteine biosynthesis, homocysteine + serine => cysteine (M00338)
Creatine pathway (M00047)
Betaine biosynthesis, choline => betaine (M00555)
Glycine cleavage system (M00621)
Betaine metabolism, animals, betaine => glycine (M00974)

Related pathways
Glycolysis / Gluconeogenesis; Citrate cycle (TCA cycle); Purine metabolism; Alanine, aspartate and glutamate metabolism; Cysteine and methionine metabolism; Valine, leucine and isoleucine biosynthesis; Arginine and proline metabolism; D-Amino acid metabolism; Glycerophospholipid metabolism; Sphingolipid metabolism; Pyruvate metabolism; Glyoxylate and dicarboxylate metabolism; Propanoate metabolism; Porphyrin metabolism; Sulfur metabolism
